Fatty acids biosynthesis in Sedimentibacter zth1

Genome GCF_017352195.1 (Tissierellia); 10 of 15 orthologous groups present.

- FabD, Malonyl CoA-acyl carrier protein transacylase (COG0331; EC 2.3.1.39): JYG23_RS12835 (WP_207236064.1, 305 aa), JYG23_RS13495 (WP_207236199.1, 418 aa)
- FabH, 3-oxoacyl-[acyl-carrier-protein] synthase III (COG0332; EC 2.3.1.41;EC 2.3.1.180): JYG23_RS12820 (WP_207236058.1, 317 aa)
- FabG, 3-oxoacyl-[acyl-carrier-protein] reductase (COG1028; EC 1.1.1.100): JYG23_RS12840 (WP_207236066.1, 244 aa), JYG23_RS13470 (WP_207236194.1, 2426 aa), JYG23_RS13475 (WP_207236195.1, 2698 aa)
- FabA, 3-hydroxymyristoyl/3-hydroxydecanoyl-[acyl carrier protein] dehydratase (COG0764; EC 4.2.1.59): JYG23_RS12850 (WP_207236076.1, 138 aa)
- FabB, 3-oxoacyl-[acyl-carrier-protein] synthase (COG0304; EC 2.3.1.41): JYG23_RS12845 (WP_207236070.1, 408 aa)
- PaaJ, Acetyl-CoA acetyltransferase (COG0183; EC 2.3.1.9): JYG23_RS11205 (WP_207235756.1, 393 aa)
- FadB, 3-hydroxyacyl-CoA dehydrogenase (COG1250; EC 1.1.1.35): JYG23_RS06340 (WP_207237647.1, 282 aa), JYG23_RS13480 (WP_207236196.1, 281 aa)
- CaiD, Enoyl-CoA hydratase/carnithine racemase (COG1024; EC 4.2.1.17;EC 4.2.1.149): JYG23_RS06435 (WP_207237664.1, 260 aa)
- CaiA, Acyl-CoA dehydrogenase (COG1960; EC 1.3.99.-): JYG23_RS08425 (WP_207235176.1, 379 aa), JYG23_RS13425 (WP_207236185.1, 379 aa)
- AcpP, Acyl carrier protein (COG0236): JYG23_RS03830 (WP_207237199.1, 76 aa)
Not found in this genome: AccA (COG0825), AccB (COG0511), AccC (COG0439), AccD (COG0777), FabI (COG0623)
